One subsystem of Lelliottia_amnigena_S32_bc32_testmultiplegenomes (TheMEMOLab/SalmonMicrobialGenomeAtlas_SMGA), a genome-scale metabolic model of Lelliottia amnigena: 8 reactions and 8 genes.
The model file names no subsystems; reactions are grouped by the subsystem or pathway that their identifiers have in BiGG, VMH, KEGG or MetaCyc, so a group may be only a fragment of its pathway.

1. biotin synthase, EC 2.8.1.6
   2 S-Adenosyl-L-methionine + L-Cysteine + Dethiobiotin → 2 L-Methionine + L-Alanine + Biotin + 2 5'-Deoxyadenosine  (cytosol)
   Genes: Lelliottia_amnigena_S32_bc32__testmultiplegenomes.RAST.CDS.1060

2. 3 oxo glutaryl acp methyl ester synthase
   Malonyl-[acyl-carrier protein] + Malonyl-acp-methyl-ester ⇌ CO2 + ACP + 3-Ketoglutaryl-ACP-methyl-ester  (cytosol)
   Genes: Lelliottia_amnigena_S32_bc32__testmultiplegenomes.RAST.CDS.4429 or Lelliottia_amnigena_S32_bc32__testmultiplegenomes.RAST.CDS.653

3. 3 oxo glutaryl acp methyl ester reductase, EC 1.1.1.100
   H+ + NADPH + 3-Ketoglutaryl-ACP-methyl-ester ⇌ NADP+ + 3-Hydroxyglutaryl-ACP-methyl-ester  (cytosol)
   Genes: Lelliottia_amnigena_S32_bc32__testmultiplegenomes.RAST.CDS.656 or Lelliottia_amnigena_S32_bc32__testmultiplegenomes.RAST.CDS.655

4. RXN 11477c, EC 4.2.1.59
   3-Hydroxyglutaryl-ACP-methyl-ester → H2O + Enoylglutaryl-ACP-methyl-esters  (cytosol)
   Genes: Lelliottia_amnigena_S32_bc32__testmultiplegenomes.RAST.CDS.1654 or Lelliottia_amnigena_S32_bc32__testmultiplegenomes.RAST.CDS.1655

5. RXN 11478c, EC 1.3.1.10
   H+ + NADPH + Enoylglutaryl-ACP-methyl-esters ⇌ NADP+ + Glutaryl-ACP-methyl-esters  (cytosol)
   Genes: Lelliottia_amnigena_S32_bc32__testmultiplegenomes.RAST.CDS.5386

6. RXN 11479c, EC 2.3.1.41
   Malonyl-[acyl-carrier protein] + Glutaryl-ACP-methyl-esters → CO2 + ACP + 3-Ketopimeloyl-ACP-methyl-esters  (cytosol)
   Genes: Lelliottia_amnigena_S32_bc32__testmultiplegenomes.RAST.CDS.4429

7. 3 oxo pimeloyl acp methyl ester reductase, EC 1.1.1.100
   H+ + NADPH + 3-Ketopimeloyl-ACP-methyl-esters ⇌ NADP+ + 3-hydroxypimeloyl-ACP-methyl-esters  (cytosol)
   Genes: Lelliottia_amnigena_S32_bc32__testmultiplegenomes.RAST.CDS.656 or Lelliottia_amnigena_S32_bc32__testmultiplegenomes.RAST.CDS.655

8. RXN 11481c, EC 4.2.1.59
   3-hydroxypimeloyl-ACP-methyl-esters → H2O + Enoylpimeloyl-ACP-methyl-esters  (cytosol)
   Genes: Lelliottia_amnigena_S32_bc32__testmultiplegenomes.RAST.CDS.1655 or Lelliottia_amnigena_S32_bc32__testmultiplegenomes.RAST.CDS.1654

Genes: Lelliottia_amnigena_S32_bc32__testmultiplegenomes.RAST.CDS.1060, Lelliottia_amnigena_S32_bc32__testmultiplegenomes.RAST.CDS.656, Lelliottia_amnigena_S32_bc32__testmultiplegenomes.RAST.CDS.655, Lelliottia_amnigena_S32_bc32__testmultiplegenomes.RAST.CDS.1654, Lelliottia_amnigena_S32_bc32__testmultiplegenomes.RAST.CDS.1655, Lelliottia_amnigena_S32_bc32__testmultiplegenomes.RAST.CDS.5386, Lelliottia_amnigena_S32_bc32__testmultiplegenomes.RAST.CDS.4429, Lelliottia_amnigena_S32_bc32__testmultiplegenomes.RAST.CDS.653

Subsystem: biotin biosynthesis I